Pathway: Nitrogen metabolism - Kushneria konosiri
KEGG pathway kus00910
Organism: Kushneria konosiri (Prokaryotes > Bacteria > other Gammaproteobacteria > Kushneria)
Derived from the reference map by orthology, which does not show that the pathway is active here.
Class: Metabolism > Energy metabolism

The biological process of the nitrogen cycle is a complex interplay among different microorganisms catalyzing different reactions, where nitrogen is found in various oxidation states ranging from +5 in nitrate to -3 in ammonia. The core nitrogen cycle involves four reduction pathways and two oxidation pathways. Nitrogen fixation is the process of reducing atmospheric molecular nitrogen to ammonia, a biologically useful reduced form incorporated into amino acids and other vital compounds. The ability of fixing atmospheric nitrogen by the nitrogenase enzyme complex is present in restricted prokaryotes (diazotrophs). The other reduction pathways are assimilatory nitrate reduction and dissimilatory nitrate reduction both for conversion to ammonia, and denitrification. Denitrification is a respiration in which nitrate or nitrite is reduced as a terminal electron acceptor under low oxygen or anoxic conditions, producing gaseous nitrogen compounds (N2, NO and N2O) to the atmosphere. The two oxidation pathways are nitrification and anaerobic ammonium oxidation (anammox). Nitrification is the oxidation of ammonia (NH3) with oxygen into nitrite followed by the oxidation of nitrite into nitrate. The first step is performed by ammonia-oxidizing microorganisms (e.g., Nitrosomonas and Nitrosococcus) and the second step by nitrite-oxidizing microorganisms (e.g., Nitrobacter). Anammox is a biochemical process of oxidizing ammonium (NH4+) into dinitrogen gas (N2) using nitrite as an electron acceptor. It occurs in the anammoxosome, a membrane bound compartment inside the cytoplasm, of anammox bacteria (e.g., Planctomycetes).

Assimilatory nitrate reduction, nitrate => ammonia (module M00531, partly present)
1. Nitrate <=> Nitrite. Nitrite + Acceptor + H2O <=> Nitrate + Reduced acceptor (R00798, EC 1.7.99.-). Catalysed by assimilatory nitrate reductase catalytic subunit: B9G99_07870.
2. Nitrite => Ammonia. Ammonia + 3 NAD+ + 2 H2O <=> Nitrite + 3 NADH + 3 H+ (R00787, EC 1.7.1.15, 1.7.1.4). Catalysed by nitrite reductase (NADH) large subunit: B9G99_07855; nitrite reductase (NADH) small subunit: B9G99_07850; nitrite reductase [NAD(P)H] large subunit: B9G99_07860. Alternatively: Ammonia + 3 NADP+ + 2 H2O <=> Nitrite + 3 NADPH + 3 H+ (R00789, EC 1.7.1.4). Catalysed by nitrite reductase [NAD(P)H] large subunit: B9G99_07860.

Further reactions
* Ammonia => L-Glutamine. ATP + L-Glutamate + Ammonia <=> ADP + Orthophosphate + L-Glutamine (R00253, EC 6.3.1.2). Catalysed by glutamine synthetase: B9G99_04770, B9G99_16465, B9G99_16490.
* L-Glutamate <=> Ammonia. L-Glutamate + NAD+ + H2O <=> 2-Oxoglutarate + Ammonia + NADH + H+ (R00243, EC 1.4.1.2). Catalysed by glutamate dehydrogenase: B9G99_00870.
* L-Glutamate <=> Ammonia. L-Glutamate + NADP+ + H2O <=> 2-Oxoglutarate + Ammonia + NADPH + H+ (R00248, EC 1.4.1.13). Catalysed by glutamate synthase (NADPH) large chain: B9G99_02450; glutamate synthase (NADPH) small chain: B9G99_02445.
* L-Glutamine => L-Glutamate. 2 L-Glutamate + NADP+ <=> L-Glutamine + 2-Oxoglutarate + NADPH + H+ (R00114, EC 1.4.1.13). Catalysed by glutamate synthase (NADPH) large chain: B9G99_02450; glutamate synthase (NADPH) small chain: B9G99_02445.
* CO2 => HCO3-. HCO3- + H+ <=> CO2 + H2O (R10092, EC 4.2.1.1). Catalysed by carbonic anhydrase: B9G99_14760, B9G99_05600.
* 2-Nitropropane => Nitrite. Ethylnitronate + Oxygen + Reduced FMN <=> Acetaldehyde + Nitrite + FMN + H2O (R00025, EC 1.13.12.16). Catalysed by nitronate monooxygenase: B9G99_11200.

Other genes on the map
* B9G99_07880: MFS transporter [K02575]
